Organism: Solanum lycopersicum
Source: MapMan bin assignment (MapMan store resource 539)

Genes assigned to this bin (1):
- TOP6A

MapMan bin: Cell division > endoreduplication > somatic DNA topoisomerase VI complex > subunit TOP6A
Identifier: 13.9.1.1
Parent bin: Cell division > endoreduplication > somatic DNA topoisomerase VI complex
